Organism: Bradyrhizobium uaiense. Proteins placed by automatic annotation (unreviewed entries).

Sub-pathway: L-alanine and anthranilate from L-kynurenine
Step 1 of 1: kynureninase (EC 3.7.1.3). Genes: kynU (FNJ47_04785, A0A6P1B9V7)
  L-kynurenine + H2O = anthranilate + L-alanine + H(+) [RHEA:16813]
  3-hydroxy-L-kynurenine + H2O = 3-hydroxyanthranilate + L-alanine + H(+) [RHEA:25143]

Pathway: L-kynurenine degradation (amino-acid degradation) in Bradyrhizobium uaiense.
